Fatty acid beta-oxidation in Volvox reticuliferus

Class: Lipid metabolism. Proteins placed by automatic annotation (unreviewed entries).

Member: enoyl-CoA hydratase (EC 4.2.1.17); 3-hydroxybutyryl-CoA epimerase (EC 5.1.2.3); Delta(3)-Delta(2)-enoyl-CoA isomerase (EC 5.3.3.8). Genes: Vretifemale_4550 (A0A8J4D680)
  a (3S)-3-hydroxyacyl-CoA = a (2E)-enoyl-CoA + H2O [RHEA:16105]
  a 4-saturated-(3S)-3-hydroxyacyl-CoA = a (3E)-enoyl-CoA + H2O [RHEA:20724]
  (3S)-3-hydroxybutanoyl-CoA = (3R)-3-hydroxybutanoyl-CoA [RHEA:21760]
  a (3E)-enoyl-CoA = a 4-saturated (2E)-enoyl-CoA [RHEA:45228]
  a (3Z)-enoyl-CoA = a 4-saturated (2E)-enoyl-CoA [RHEA:45900]
Other members. Genes: Vretifemale_15582 (A0A8J4CRI2)
